Benzoate degradation (catBCIJFD Operon activation) (SMP0535176)

Organism: Aeromonas media WS
Category: Metabolite Pathway / Metabolic
Propagated by homology from SMP0290490

Summary
The benzoate degradation pathway involves the conversion of benzoate into intermediates that can enter central metabolic pathways such as the TCA cycle. This process is mediated by the catBCIJFD operon, which encodes enzymes responsible for the ortho-cleavage pathway of catechol, a key intermediate in benzoate catabolism. The catBCIJFD operon is made up of 6 genes (catB, catC, catI, catJ, catF and catD). It is regulated by two genes outside of the operon - CatM and an adjacent gene, benM, which encode LysR-type transcriptional regulators that can act both as activators and repressors of the catBCIJFD operon. cis,cis-muconate (CCM), produced from catechol ring cleavage, interacts with the LysR-type transcriptional regulator, to activate expression catBCIJFD operon. catB encodes Muconate cycloisomerase 1, an enzyme that converts cis,cis-muconate (a product of catechol cleavage) into muconolactone, catC encodes Muconolactone Delta-isomerase, which converts muconolactone into beta-ketoadipate enol-lactone, catD encodes β-ketoadipate enol-lactone hydrolase II also referred to as 3-oxoadipate enol-lactonase 2, which catalyzes the formation of beta-ketoadipate from beta-ketoadipate enol-lactone, catI and catJ encode 3-oxoadipate CoA-transferase subunit A and 3-oxoadipate CoA-transferase subunit B, which catalyze conversion of beta-ketoadipate to beta-ketoadipyl-CoA and lastly, catF encodes Beta-ketoadipyl-CoA thiolase, which converts beta-ketoadipyl-CoA into Succinyl-CoA and Acetyl-CoA which can then enter the TCA cycle.

Proteins
DNA gyrase subunit B; DNA-directed RNA polymerase; Citrate synthase

Genes in the diagram
gyrB, rpoB, gltA, atpD, radA, tsf

Compounds and other labels in the diagram
3-Oxoadipyl-CoA; Acetyl-CoA; Catechol; cis,cis-Muconic acid; Coenzyme A; Elongation; Hydrogen Ion; Oxygen; Promoter; Protein; Succinic acid; Succinyl-CoA; Water